Type VI secretion system in Halogeometricum borinquense DSM 11551

Genome GCF_000172995.2 (Euryarchaeota); 2 of 25 orthologous groups present.

- TssI, Type VI secretion system spike component VgrG/TssI (COG3501): HBOR_RS17620 (WP_006053416.1, 247 aa)
- PAAR, Type VI secretion system tip component, contains N-terminal Pro-Ala-Ala-Arg (PAAR) domain (COG4104): HBOR_RS17625 (WP_013446629.1, 97 aa)
Not found in this genome: TssA (COG3515), TssB (COG3516), TssC (COG3517), TssD (COG3157), TssE (COG3518), TssF (COG3519), TssG (COG3520), TssJ (COG3521), TssK (COG3522), TssL (COG3455), TssM (COG3523), TssN (COG6047), TssO (COG6048), Fha1 (COG3456), TagF (COG3913), TagJ (COG4455), TagO (COG6040), Tai4 (COG6045), Tsi6 (COG6042), Tsi6 (COG6043), TsiV (COG6046), Tae4 (COG6044), VasL (COG6041)
